A KEGG organism pathway
Organism: Enterobacter asburiae L1 (Prokaryotes > Bacteria > Enterobacteria > Enterobacter)
Projected from a reference pathway through KEGG orthologs, so not all of it need apply to this organism.

[Reactions]
* Malonyl-CoA + Acyl-carrier protein => Malonyl-[acyl-carrier protein]. Malonyl-CoA + Acyl-carrier protein <=> CoA + Malonyl-[acyl-carrier protein] (R01626, EC 2.3.1.39). Catalysed by [acyl-carrier-protein] S-malonyltransferase: DI57_10320.
* Apo-[acyl-carrier protein] => Acyl-carrier protein. CoA + Apo-[acyl-carrier protein] <=> Adenosine 3',5'-bisphosphate + Acyl-carrier protein (R01625, EC 2.7.8.7). Catalysed by holo-[acyl-carrier protein] synthase: acpS (DI57_02570); enterobactin synthetase component D / holo-[acyl-carrier protein] synthase: DI57_12900.

[Other genes on the map]
* DI57_10310: acyl carrier protein [K02078]
* DI57_19935: acyl carrier protein [K02078]
* DI57_19940: acyl carrier protein [K02078]

The pathway described above: Mycolic acid biosynthesis - Enterobacter asburiae L1
KEGG pathway eau00074
Class: Metabolism > Lipid metabolism
